Pathway: Naphthalene degradation - Ferrimonas lipolytica
KEGG pathway fes00626
Organism: Ferrimonas lipolytica (Prokaryotes > Bacteria > other Gammaproteobacteria > Ferrimonas)
Derived from the reference map by orthology, which does not show that the pathway is active here.
Class: Metabolism > Xenobiotics biodegradation and metabolism

Reactions
* 1-Hydroxymethylnaphthalene => 1-Naphthaldehyde. 1-Hydroxymethylnaphthalene + NAD+ <=> 1-Naphthaldehyde + NADH + H+ (R06917, EC 1.1.1.1). Catalysed by S-(hydroxymethyl)glutathione dehydrogenase / alcohol dehydrogenase: HER31_01755; acetaldehyde dehydrogenase / alcohol dehydrogenase: adhE (HER31_07350); alcohol dehydrogenase: yiaY (HER31_02790).
* (2-Naphthyl)methanol => 2-Naphthaldehyde. (2-Naphthyl)methanol + NAD+ <=> 2-Naphthaldehyde + NADH + H+ (R06927, EC 1.1.1.1). Catalysed by S-(hydroxymethyl)glutathione dehydrogenase / alcohol dehydrogenase: HER31_01755; acetaldehyde dehydrogenase / alcohol dehydrogenase: adhE; alcohol dehydrogenase: yiaY.
